# Predicted complex ISCA1-NPPB-NUDT6
Organism: Homo sapiens
Complex Portal accession: CPX-19440

Components:
- NPPB (Natriuretic peptides B, UniProt P16860)
- NUDT6 (Nudix hydrolase 6, UniProt P53370)
- ISCA1 (Iron-sulfur cluster assembly 1 homolog, mitochondrial, UniProt Q9BUE6)

hu.MAP: huMAP3_08903.1
Evidence: machine learning method evidence used in automatic assertion (ECO:0008004)